Pyrimidine metabolism in Maribacter arcticus DSM 23546
Subsystem of EMBL GEMs Maribacter arcticus DSM 23546, a genome-scale metabolic model of Maribacter arcticus DSM 23546. It holds 4 reactions and 3 genes.
The model file names no subsystems; reactions are grouped by the subsystem or pathway that their identifiers have in BiGG, VMH, KEGG or MetaCyc, so a group may be only a fragment of its pathway.

- DCMP + H+ + H2O ⇌ DUMP + Ammonium in the cytosol. DCMP deaminase (EC 3.5.4.12), encoded by WP_079512416.1.
- Cytidine + ITP → CMP + H+ + IDP in the cytosol. ITP:cytidine 5'-phosphotransferase (EC 2.7.1.48), encoded by WP_079512263.1.
- H+ + IDP + Phosphoenolpyruvate → ITP + Pyruvate in the cytosol. Pyruvate kinase(5) (EC 2.7.1.40), encoded by WP_079511388.1.
- ITP + Uridine → H+ + IDP + UMP in the cytosol. Uridine kinase (ITP:Uridine) (EC 2.7.1.48), encoded by WP_079512263.1.